Organism: Nitrogeniibacter mangrovi M9-3-2, genome GCF_010983895.1 (Betaproteobacteria); 6 of 8 orthologous groups of one pathway present.

- CysN, Sulfate adenylyltransferase large subunit (COG2895; EC 2.7.7.4): G3580_RS03115 (WP_173763874.1, 426 aa), G3580_RS13360 (WP_173766269.1, 635 aa)
  sulfate + ATP + H(+) = adenosine 5'-phosphosulfate + diphosphate
- CysC, Adenylylsulfate kinase (COG0529; EC 2.7.1.25): G3580_RS13360 (WP_173766269.1, 635 aa)
  adenosine 5'-phosphosulfate + ATP = 3'-phosphoadenylyl sulfate + ADP + H(+)
- CysH, Phosphoadenylyl sulfate (PAPS) reductase (COG0175; EC 1.8.4.8): G3580_RS03120 (WP_173763875.1, 304 aa), G3580_RS03125 (WP_173763876.1, 286 aa), G3580_RS19835 (WP_267313336.1, 337 aa)
  [thioredoxin]-disulfide + sulfite + adenosine 3',5'-bisphosphate + 2 H(+) = [thioredoxin]-dithiol + 3'-phosphoadenylyl sulfate
- CysI, Sulfite reductase beta subunit (hemoprotein) (COG0155; EC 1.8.1.2): G3580_RS03135 (WP_173763878.1, 560 aa)
  hydrogen sulfide + 3 NADP(+) + 3 H2O = sulfite + 3 NADPH + 4 H(+)
- CysE, Serine acetyltransferase (COG1045; EC 2.3.1.30): G3580_RS10600 (WP_173765344.1, 251 aa), G3580_RS19130 (WP_173768262.1, 267 aa)
  L-serine + acetyl-CoA = O-acetyl-L-serine + CoA
- CysK, Cysteine synthase (COG0031; EC 2.5.1.47): G3580_RS05100 (WP_173764235.1, 310 aa), G3580_RS06880 (WP_173764561.1, 296 aa)
  O-acetyl-L-serine + hydrogen sulfide = L-cysteine + acetate
Not found in this genome: MET3 (COG2046), CysJ (COG0369)

Pathway or system: Cysteine biosynthesis.
